Pathway: Sulfur metabolism - Promethearchaeum syntrophicum
KEGG pathway psyt00920
Organism: Promethearchaeum syntrophicum (Prokaryotes > Archaea > Promethearchaeota > Promethearchaeum)
Derived from the reference map by orthology, which does not show that the pathway is active here.
Class: Metabolism > Energy metabolism

Sulfur is an essential element for life and the metabolism of organic sulfur compounds plays an important role in the global sulfur cycle. Sulfur occurs in various oxidation states ranging from +6 in sulfate to -2 in sulfide (H2S). Sulfate reduction can occur in both an energy consuming assimilatory pathway and an energy producing dissimilatory pathway. The assimilatory pathway, which is found in a wide range of organisms, produces reduced sulfur compounds for the biosynthesis of S-containing amino acids and does not lead to direct excretion of sulfide. In the dissimilatory pathway, which is restricted to obligatory anaerobic bacterial and archaeal lineages, sulfate (or sulfur) is the terminal electron acceptor of the respiratory chain producing large quantities of inorganic sulfide. Both pathways start from the activation of sulfate by reaction with ATP to form adenylyl sulfate (APS). In the assimilatory pathway APS is converted to 3'-phosphoadenylyl sulfate (PAPS) and then reduced to sulfite, and sulfite is further reduced to sulfide by the assimilatory sulfite reductase. In the dissimilatory pathway APS is directly reduced to sulfite, and sulfite is further reduced to sulfide by the dissimilatory sulfite reductase. The capacity for oxidation of sulfur is quite widespread among bacteria and archaea, comprising phototrophs and chemolithoautotrophs. The SOX (sulfur-oxidation) system is a well-known sulfur oxidation pathway and is found in both photosynthetic and non-photosynthetic sulfur-oxidizing bacteria. Green sulfur bacteria and purple sulfur bacteria carry out anoxygenic photosynthesis with reduced sulfur compounds such as sulfide and elemental sulfur, as well as thiosulfate (in some species with the SOX system), as the electron donor for photoautotrophic growth. In some chemolithoautotrophic sulfur oxidizers (such as Thiobacillus denitrificans), it has been suggested that dissimilatory sulfur reduction enzymes operate in the reverse direction, forming a sulfur oxidation pathway from sulfite to APS and then to sulfate.

Cysteine biosynthesis, serine => cysteine (module M00021, complete in this genome):
Step 1: L-Serine => O-Acetyl-L-serine. L-Serine + Acetyl-CoA <=> O-Acetyl-L-serine + CoA (R00586, EC 2.3.1.30). Catalysed by serine O-acetyltransferase: cysE (DSAG12_02057).
Step 2: O-Acetyl-L-serine + Hydrogen sulfide => L-Cysteine. O-Acetyl-L-serine + Hydrogen sulfide <=> L-Cysteine + Acetate (R00897, EC 2.5.1.47). Catalysed by cysteine synthase: DSAG12_02823, thrC_1 (DSAG12_02056).

Further reactions:
* 3'-Phosphoadenylyl sulfate => Sulfite. Thioredoxin + 3'-Phosphoadenylyl sulfate <=> Thioredoxin disulfide + Sulfite + Adenosine 3',5'-bisphosphate (R02021, EC 1.8.4.8). Catalysed by phosphoadenosine phosphosulfate reductase: DSAG12_00591.

Other genes on the map:
* DSAG12_01357: alkanesulfonate transporter substrate-binding subunit [K15553]
* DSAG12_01355: taurine transporter subunit [K15554]
* malK_6 (DSAG12_01354): Trehalose/maltose import ATP-binding protein MalK [K15555; EC 7.6.2.14]

Modules complete in this genome:
* Cysteine biosynthesis, serine => cysteine (M00021)
